Oxidoreductases: acting on phosphorus or arsenic in donors (EC 1.20) in the metabolic network rhea_STAA8 of Staphylococcus aureus (strain NCTC 8325 / PS 47)

- arsenate reductase (thioredoxin): [thioredoxin]-dithiol + arsenate <=> [thioredoxin]-disulfide + arsenite + H2O [generic compartment 1]. Genes: SAOUHSC_01894. EC 1.20.4.4
